MapMan bin: Multi-process regulation > phosphatidylinositol and inositol phosphate system > degradation
Species: Tarenaya hassleriana
Database: MapMan bin assignment (PLAZA 5.0)
Identifier: 27.5.2
Parent bin: Multi-process regulation > phosphatidylinositol and inositol phosphate system
Child terms with annotated genes: Multi-process regulation > phosphatidylinositol and inositol phosphate system > degradation > myo-inositol-1-phosphate phosphatase (2); Multi-process regulation > phosphatidylinositol and inositol phosphate system > degradation > inositol-phosphate monophosphatase (IMPL) (1); Multi-process regulation > phosphatidylinositol and inositol phosphate system > degradation > inositol-polyphosphate 1-phosphatase (SAL) (3); Multi-process regulation > phosphatidylinositol and inositol phosphate system > degradation > 5-phosphatase activities (20); Multi-process regulation > phosphatidylinositol and inositol phosphate system > degradation > phosphoinositide 3-phosphatase (PTEN) (4); Multi-process regulation > phosphatidylinositol and inositol phosphate system > degradation > phosphatidylinositol 3-phosphate phosphatase (MTM) (2); Multi-process regulation > phosphatidylinositol and inositol phosphate system > degradation > SAC phosphoinositide phosphatase activities (11); Multi-process regulation > phosphatidylinositol and inositol phosphate system > degradation > phosphatidylinositol phospholipase C (PI-PLC) (6)

Multi-process regulation > phosphatidylinositol and inositol phosphate system > degradation > myo-inositol-1-phosphate phosphatase (2):
THA.LOC104815485, THA.LOC104812780

Multi-process regulation > phosphatidylinositol and inositol phosphate system > degradation > inositol-phosphate monophosphatase (IMPL) (1):
- THA.LOC104798550

Multi-process regulation > phosphatidylinositol and inositol phosphate system > degradation > inositol-polyphosphate 1-phosphatase (SAL) (3):
THA.LOC104818427 THA.LOC104819342 THA.LOC104800114

Multi-process regulation > phosphatidylinositol and inositol phosphate system > degradation > 5-phosphatase activities (20):
- THA.LOC104799111
- THA.LOC104800930
- THA.LOC104800955
- THA.LOC104804266
- THA.LOC104805099
- THA.LOC104805423
- THA.LOC104806583
- THA.LOC104809750
- THA.LOC104812837
- THA.LOC104813202
- THA.LOC104815882
- THA.LOC104818492
- THA.LOC104822227
- THA.LOC104822815
- THA.LOC104823040
- THA.LOC104823429
- THA.LOC104824048
- THA.LOC104826167
- THA.LOC104826950
- THA.LOC104827745

Multi-process regulation > phosphatidylinositol and inositol phosphate system > degradation > phosphoinositide 3-phosphatase (PTEN) (4):
THA.LOC104827383, THA.LOC104825365, THA.LOC104798792, THA.LOC104805493

Multi-process regulation > phosphatidylinositol and inositol phosphate system > degradation > phosphatidylinositol 3-phosphate phosphatase (MTM) (2):
THA.LOC104823194, THA.LOC104816452

Multi-process regulation > phosphatidylinositol and inositol phosphate system > degradation > SAC phosphoinositide phosphatase activities (11):
- THA.LOC104799605
- THA.LOC104819161
- THA.LOC104812270
- THA.LOC104802333
- THA.LOC104810575
- THA.LOC104810980
- THA.LOC104815609
- THA.LOC104821353
- THA.LOC104805930
- THA.LOC104808061
- THA.LOC104822626

Multi-process regulation > phosphatidylinositol and inositol phosphate system > degradation > phosphatidylinositol phospholipase C (PI-PLC) (6):
- THA.LOC104799392
- THA.LOC104810768
- THA.LOC104814915
- THA.LOC104810710
- THA.LOC104810100
- THA.LOC104810099
